Pathway: Biosynthesis of various plant secondary metabolites - Solanum pennellii
KEGG pathway spen00999
Organism: Solanum pennellii (Eukaryotes > Plants > Eudicots > Nightshade family)
Projected from a reference pathway through KEGG orthologs, so not all of it need apply to this organism.
Class: Metabolism > Biosynthesis of other secondary metabolites

## Mugineic acid biosynthesis, methionine => 3-epihydroxymugineic acid (module M00953, partly present)
1) L-Methionine => S-Adenosyl-L-methionine. Orthophosphate + Diphosphate + S-Adenosyl-L-methionine <=> ATP + L-Methionine + H2O (R00177, EC 2.5.1.6). Catalysed by S-adenosylmethionine synthetase: 107002303, 107002483, 107006612, 107031008.
2) S-Adenosyl-L-methionine => Nicotianamine. 3 S-Adenosyl-L-methionine <=> 3 5'-Methylthioadenosine + Nicotianamine (R00075, EC 2.5.1.43). Catalysed by nicotianamine synthase: 107011178.
3) Nicotianamine => 3''-Deamino-3''-oxonicotianamine. Reaction R07277. No gene is listed for this step.
4) 3''-Deamino-3''-oxonicotianamine => 2'-Deoxymugineic acid. 2'-Deoxymugineic acid + NAD+ <=> 3''-Deamino-3''-oxonicotianamine + NADH + H+ (R07141, EC 1.1.1.285). Catalysed by 3''-deamino-3''-oxonicotianamine reductase: 107007483, 107014903. Alternatively: 2'-Deoxymugineic acid + NADP+ <=> 3''-Deamino-3''-oxonicotianamine + NADPH + H+ (R07142, EC 1.1.1.285). Catalysed by 3''-deamino-3''-oxonicotianamine reductase: 107007483, 107014903.
5) 2'-Deoxymugineic acid => Mugineic acid. Reaction R07185. No gene is listed for this step.
6) Mugineic acid => 3-Epihydroxymugineic acid. Reaction R07186. No gene is listed for this step.
7) From the product of step 4: 2'-Deoxymugineic acid => 3-Epihydroxy-2'-deoxymugineic acid. Reaction R07187. No gene is listed for this step.
8) 3-Epihydroxy-2'-deoxymugineic acid => 3-Epihydroxymugineic acid. Reaction R12826. No gene is listed for this step.

## Further reactions
- (S)-2,3-Epoxysqualene <=> beta-Amyrin (R06469, EC 5.4.99.39). Catalysed by beta-amyrin synthase: 107005696, 107005698.
- beta-Amyrin => Oleanolic acid. beta-Amyrin + 3 Oxygen + 3 [Reduced NADPH---hemoprotein reductase] <=> Oleanolic acid + 3 [Oxidized NADPH---hemoprotein reductase] + 4 H2O (R10924, EC 1.14.14.126). Catalysed by beta-amyrin 28-monooxygenase: 107004210, 107010425, 107019970, 107022868, 107025690.
- (+)-Pinoresinol => Lariciresinol. Lariciresinol + NADP+ <=> (+)-Pinoresinol + NADPH + H+ (R10225, EC 1.23.1.1). Catalysed by pinoresinol/lariciresinol reductase: 107021294, 107021639.
- Lariciresinol => Secoisolariciresinol. Secoisolariciresinol + NADP+ <=> Lariciresinol + NADPH + H+ (R10226, EC 1.23.1.2). Catalysed by pinoresinol/lariciresinol reductase: 107021294, 107021639.
- (-)-Pinoresinol => (-)-Lariciresinol. (-)-Lariciresinol + NADP+ <=> (-)-Pinoresinol + NADPH + H+ (R10227, EC 1.23.1.3). Catalysed by pinoresinol/lariciresinol reductase: 107021294, 107021639.
- (-)-Lariciresinol => (+)-Secoisolariciresinol. (+)-Secoisolariciresinol + NADP+ <=> (-)-Lariciresinol + NADPH + H+ (R10228, EC 1.23.1.4). Catalysed by pinoresinol/lariciresinol reductase: 107021294, 107021639.
- cis-beta-D-Glucosyl-2-hydroxycinnamate => cis-2-Hydroxycinnamate. cis-beta-D-Glucosyl-2-hydroxycinnamate + H2O <=> cis-2-Hydroxycinnamate + D-Glucose (R04998, EC 3.2.1.21). Catalysed by beta-glucosidase: 107004880, 107014575, 107024880, 107025946, 107029593, 107029594; beta-glucosidase: 107004055, 107004069, 107008330, 107015268, 107018059, 107021465, 107021466, 107023124, 107023572, 107023690; beta-glucosidase: 107005835, 107010940, 107010941, 107010943, 107012971, 107014337, 107025444, 107026460.
- Feruloyl-CoA => 6-Hydroxyferuloyl-CoA. Feruloyl-CoA + 2-Oxoglutarate + Oxygen <=> 6-Hydroxyferuloyl-CoA + Succinate + CO2 (R11549, EC 1.14.11.61). Catalysed by feruloyl-CoA 6-hydroxylase: 107004343, 107004359, 107004745, 107004747, 107029794.
- Scopoletin => Scopolin. UDP-glucose + Scopoletin <=> UDP + Scopolin (R03594, EC 2.4.1.128). Catalysed by scopoletin glucosyltransferase: 107007818, 107008173, 107028952.
- Scopoletin => Fraxetin. Scopoletin + 2-Oxoglutarate + Oxygen <=> Fraxetin + Succinate + CO2 (R12222, EC 1.14.11.60). Catalysed by scopoletin 8-hydroxylase: 107004094.
- Fraxetin => Sideretin. Fraxetin + [Reduced NADPH---hemoprotein reductase] + Oxygen <=> Sideretin + [Oxidized NADPH---hemoprotein reductase] + H2O (R12223, EC 1.14.14.164). Catalysed by fraxetin 5-hydroxylase: 107007174.
- 3-Dehydroshikimate => 3,5-Dehydroshikimate. 3-Dehydroshikimate + NADP+ <=> 3,5-Dehydroshikimate + NADPH + H+ (R12885, EC 1.1.1.25). Catalysed by 3-dehydroquinate dehydratase / shikimate dehydrogenase: 107006037, 107023688, 107031885.

## Compounds on the reference map, across all species
S-Adenosyl-L-methionine; Acetyl-CoA; Oxaloacetate; L-Aspartate; L-Methionine; Phosphoenolpyruvate; L-Tryptophan; L-Phenylalanine; L-Tyrosine; Malonyl-CoA; Anthranilate; Agmatine; p-Coumaroyl-CoA; Chorismate; Prephenate; Caffeoyl-CoA; Geranylgeranyl diphosphate; Feruloyl-CoA; trans-Cinnamate; trans,trans-Farnesyl diphosphate; Indole; Shikimate; Coniferyl alcohol; Squalene; Bergaptol; Xanthotoxol; (S)-2,3-Epoxysqualene; 1-O-Galloyl-beta-D-glucose; 3-(2-Hydroxyphenyl)propanoate; Gallate; Scopolin; Bergapten; Scopoletin; trans-2-Hydroxycinnamate; Xanthotoxin; Isopimpinellin; Dihydrocoumarin; 3-Dehydroshikimate; 5-Hydroxyxanthotoxin; Indoleglycerol phosphate; p-Coumaroylagmatine; Pentagalloylglucose; DIMBOA-glucoside; trans-beta-D-Glucosyl-2-hydroxycinnamate; Nicotianamine; (+)-Pinoresinol; cis-2-Hydroxycinnamate; cis-beta-D-Glucosyl-2-hydroxycinnamate; Coumarin; Zeaxanthin; Dronabinol; Cannabidiol; Gramine; Hordatine A; Hordatine B; Crocetin; Crocin; beta-Amyrin; Echinocystic acid; Ginsenoside Rg1; Quillaic acid; Angelicin; Esculetin; Fraxetin; Marmesin; Psoralen; Scoparone; Umbelliferone; Deoxypodophyllotoxin; Dihydroanhydropodorhizol; Lariciresinol; Matairesinol; Cannabidiolic acid; Podophyllotoxin; 3-Hydroxyindolin-2-one; Indolin-2-one; 2'-Deoxymugineic acid; 3''-Deamino-3''-oxonicotianamine; Mugineic acid; 3-Epihydroxymugineic acid; 3-Epihydroxy-2'-deoxymugineic acid; HBOA; DIBOA; DIBOA-glucoside; Picrocrocin; Safranal; Oleanolic acid; trans-Crocetin (beta-D-glucosyl) (beta-D-gentibiosyl) ester; TRIBOA-glucoside; Isoscopoletin; Osthenol; Demethylsuberosin; Secoisolariciresinol; Feruloylagmatine; (+)-Columbianetin; Crocetin dialdehyde; (3S)-3-Hydroxycyclocitral; Dammarenediol-II; beta-D-Glucosyl crocetin; Bis(beta-D-glucosyl) crocetin; beta-D-Gentiobiosyl crocetin; Cannabigerolate; 3,5,7-Trioxododecanoyl-CoA; 2,4-Dihydroxy-6-pentylbenzoate; (-)-Lariciresinol; (-)-Pinoresinol; (+)-Secoisolariciresinol; Ginsenoside Rb1; Protopanaxadiol; Protopanaxatriol; Ginsenoside Rd; Ginsenoside Rg3; Ginsenoside F2; Ginsenoside F1; beta-Citraurin; Bursehernin; (-)-5'-Demethylyatein; Pluviatolide; 6-Hydroxyferuloyl-CoA; 3-(Aminomethyl)indole; (1H-Indol-3-yl)-N-methylmethanamine; Delta9-Tetrahydrocannabinolate; Sideretin; 2,4-Dihydroxycinnamoyl-CoA; Ginsenoside C-K; (20S)-Ginsenoside Rh2; Ginsenoside Rh1; Bergamottin; Epoxybergamottin; 6',7'-Dihydroxybergamottin; 3,5-Dehydroshikimate; 5,8-Dihydroxypsoralen; 8-Hydroxybergapten; 6,7,8-Trihydroxycoumarin; Quillaic acid 3-O-beta-D-glucuronide; Quillaic acid 3-O-beta-D-galactosyl-1,2-beta-D-glucuronide; Quillaic acid 3-O-beta-D-xylosyl-1,3-(beta-D-galactosyl-1,2)-beta-D-glucuronide; Quillaic acid 3-O-alpha-L-rhamnosyl-1,3-(beta-D-galactosyl-1,2)-beta-D-glucuronide; Quillaic acid 3-O-beta-D-xylosyl-1,3-(beta-D-galactosyl-1,2)-beta-D-glucuronide-28-O-beta-D-fucoside; Quillaic acid 3-O-alpha-L-rhamnosyl-1,3-(beta-D-galactosyl-1,2)-beta-D-glucuronide-28-O-beta-D-fucoside; Quillaic acid 3-O-beta-D-xylosyl-1,3-(beta-D-galactosyl-1,2)-beta-D-glucuronide-28-O-alpha-L-rhamnosyl-1,2-beta-D-fucoside; Quillaic acid 3-O-alpha-L-rhamnosyl-1,3-(beta-D-galactosyl-1,2)-beta-D-glucuronide-28-O-alpha-L-rhamnosyl-1,2-beta-D-fucoside; Quillaic acid 3-O-beta-D-xylosyl-1,3-(beta-D-galactosyl-1,2)-beta-D-glucuronide-28-O-beta-D-xylosyl-1,4-alpha-L-rhamnosyl-1,2-beta-D-fucoside; Quillaic acid 3-O-alpha-L-rhamnosyl-1,3-(beta-D-galactosyl-1,2)-beta-D-glucuronide-28-O-beta-D-xylosyl-1,4-alpha-L-rhamnosyl-1,2-beta-D-fucoside; Quillaic acid 3-O-beta-D-xylosyl-1,3-(beta-D-galactosyl-1,2)-beta-D-glucuronide-28-O-beta-D-xylosyl-1,3-beta-D-xylosyl-1,4-alpha-L-rhamnosyl-1,2-beta-D-fucoside; Quillaic acid 3-O-alpha-L-rhamnosyl-1,3-(beta-D-galactosyl-1,2)-beta-D-glucuronide-28-O-beta-D-xylosyl-1,3-beta-D-xylosyl-1,4-alpha-L-rhamnosyl-1,2-beta-D-fucoside; Quillaic acid 3-O-beta-D-xylosyl-1,3-(beta-D-galactosyl-1,2)-beta-D-glucuronide-28-O-beta-D-apiosyl-1,3-beta-D-xylosyl-1,4-alpha-L-rhamnosyl-1,2-beta-D-fucoside; Quillaic acid 3-O-alpha-L-rhamnosyl-1,3-(beta-D-galactosyl-1,2)-beta-D-glucuronide-28-O-beta-D-apiosyl-1,3-beta-D-xylosyl-1,4-alpha-L-rhamnosyl-1,2-beta-D-fucoside; Quillaic acid 3-O-beta-D-xylosyl-1,3-(beta-D-galactosyl-1,2)-beta-D-glucuronide 28-O-beta-D-apiosyl-1,3-beta-D-xylosyl-1,4-(beta-D-glucosyl-1,3)-alpha-L-rhamnosyl-1,2-(alpha-L-rhamnosyl-1,3)-4-O-acetyl-beta-D-fucoside

## Related pathways
- Glycolysis / Gluconeogenesis; Citrate cycle (TCA cycle); Cysteine and methionine metabolism; Phenylalanine, tyrosine and tryptophan biosynthesis; Terpenoid backbone biosynthesis; Phenylpropanoid biosynthesis
